One subsystem of EMBL GEMs Shewanella loihica PV 4, a genome-scale metabolic model of Shewanella loihica PV 4: 125 reactions and 70 genes.
The model file names no subsystems; reactions are grouped by the subsystem or pathway that their identifiers have in BiGG, VMH, KEGG or MetaCyc, so a group may be only a fragment of its pathway.

1. 2',3'-cyclic-nucleotide phosphodiesterase (UMP) (periplasm), EC 3.1.4.16
   2',3'-Cyclic UMP + H2O => 3'-UMP + H+  (periplasm)
   Genes: WP_041407201.1

2. 3'-nucleotidase (UMP) (periplasm), EC 3.1.3.6
   3'-UMP + H2O => Phosphate + Uridine  (periplasm)
   Genes: WP_041407201.1

3. 2',3'-cyclic-nucleotide phosphodiesterase (CMP) (periplasm), EC 3.1.4.16
   2',3'-Cyclic CMP + H2O => 3'-cmp + H+  (periplasm)
   Genes: WP_041407201.1

4. 3'-nucleotidase (CMP) (periplasm), EC 3.1.3.6
   3'-cmp + H2O => Cytidine + Phosphate  (periplasm)
   Genes: WP_041407201.1

5. 2',3'-cyclic-nucleotide phosphodiesterase (AMP) (periplasm), EC 3.1.4.16
   2',3'-Cyclic AMP + H2O => 3'-AMP + H+  (periplasm)
   Genes: WP_041407201.1

6. 3'-nucleotidase (AMP) (periplasm), EC 3.1.3.6
   3'-AMP + H2O => Adenosine + Phosphate  (periplasm)
   Genes: WP_041407201.1

7. 2',3'-cyclic-nucleotide phosphodiesterase (GMP) (periplasm), EC 3.1.4.16
   2',3'-Cyclic GMP + H2O => 3'-GMP + H+  (periplasm)
   Genes: WP_041407201.1

8. 3'-nucleotidase (GMP) (periplasm), EC 3.1.3.6
   3'-GMP + H2O => Guanosine + Phosphate  (periplasm)
   Genes: WP_041407201.1

9. Adenylate kinase, EC 2.7.4.3
   AMP + ATP <=> 2 ADP  (cytosol)
   Genes: WP_011866028.1

10. Adentylate kinase (GTP), EC 2.7.4.4
   AMP + GTP <=> ADP + GDP  (cytosol)
   Genes: WP_011866028.1

11. Adenylate cyclase, EC 4.6.1.1
   ATP => CAMP + Diphosphate  (cytosol)
   Genes: WP_011864125.1 or WP_011865316.1

12. 3',5'-cyclic-nucleotide phosphodiesterase, EC 3.1.4.53
   CAMP + H2O => AMP + H+  (cytosol)
   Genes: WP_011864190.1 or WP_011865855.1

13. ADPribose diphosphatase, EC 3.6.1.13
   ADPribose + H2O => AMP + 2 H+ + Alpha-D-Ribose 5-phosphate  (cytosol)
   Genes: WP_011863938.1 or WP_011864351.1

14. Ap4A synthetase, EC 2.7.7
   2 ATP + H+ => P1,P4-Bis(5'-adenosyl) tetraphosphate + Diphosphate  (cytosol)
   Genes: WP_011864618.1

15. Ap4A hydrolase, EC 3.6.1.41
   P1,P4-Bis(5'-adenosyl) tetraphosphate + H2O => 2 ADP + 2 H+  (cytosol)
   Genes: WP_011864683.1

16. ATP amine hydrolysis (spontaneous), EC 3.5.4.18
   ATP + H+ + H2O => ITP + Ammonium  (cytosol)
   Genes: none (spontaneous)

17. Adentylate kinase (ITP)
   AMP + ITP <=> ADP + IDP  (cytosol)
   Genes: WP_011866028.1

18. Nucleoside-triphosphatase (ITP), EC 3.6.1.5
   H2O + ITP => H+ + IDP + Phosphate  (cytosol)
   Genes: WP_011864544.1 or WP_041406337.1

19. Nucleoside triphosphate pyrophosphorylase (itp), EC 3.6.1.8
   H2O + ITP => H+ + IMP + Diphosphate  (cytosol)
   Genes: WP_041407003.1

20. 5'-nucleotidase (IMP), EC 3.1.3.5
   H2O + IMP => Inosine + Phosphate  (cytosol)
   Genes: WP_011865012.1 or WP_011865933.1

21. Insosine kinase, EC 2.7.1.73
   ATP + Inosine => ADP + H+ + IMP  (cytosol)
   Genes: WP_011866026.1

22. Purine-nucleoside phosphorylase (Inosine), EC 2.4.2.15
   Inosine + Phosphate <=> Hypoxanthine + Alpha-D-Ribose 1-phosphate  (cytosol)
   Genes: WP_011866609.1

23. Hypoxanthine dehydrogenase, EC 1.17.1.4
   H2O + Hypoxanthine + Nicotinamide adenine dinucleotide => H+ + Nicotinamide adenine dinucleotide - reduced + Xanthine  (cytosol)
   Genes: WP_011866063.1 or WP_011866064.1 or WP_011866066.1

24. Purine-nucleoside phosphorylase (Xanthosine), EC 2.4.2.1
   Phosphate + Xanthosine <=> Alpha-D-Ribose 1-phosphate + Xanthine  (cytosol)
   Genes: WP_011866609.1

25. Purine-nucleoside phosphorylase (Adenosine), EC 2.4.2.1
   Adenosine + Phosphate <=> Adenine + Alpha-D-Ribose 1-phosphate  (cytosol)
   Genes: WP_011866609.1

26. Adenine phosphoribosyltransferase, EC 2.4.2.8
   Adenine + 5-Phospho-alpha-D-ribose 1-diphosphate => AMP + Diphosphate  (cytosol)
   Genes: WP_041406646.1

27. Purine-nucleoside phosphorylase (Deoxyadenosine), EC 2.4.2.1
   Deoxyadenosine + Phosphate <=> 2-Deoxy-D-ribose 1-phosphate + Adenine  (cytosol)
   Genes: WP_011866609.1

28. Deoxyuridine phosphorylase, EC 2.4.2.4
   Deoxyuridine + Phosphate <=> 2-Deoxy-D-ribose 1-phosphate + Uracil  (cytosol)
   Genes: WP_011866609.1 or WP_011866611.1

29. Purine-nucleoside phosphorylase (Deoxyguanosine), EC 2.4.2.4
   Deoxyguanosine + Phosphate <=> 2-Deoxy-D-ribose 1-phosphate + Guanine  (cytosol)
   Genes: WP_011866609.1

30. Purine-nucleoside phosphorylase (Deoxyinosine), EC 2.4.2.4
   Deoxyinosine + Phosphate <=> 2-Deoxy-D-ribose 1-phosphate + Hypoxanthine  (cytosol)
   Genes: WP_011866609.1

31. Thymidine phosphorylase, EC 2.4.2.4
   Phosphate + Thymidine <=> 2-Deoxy-D-ribose 1-phosphate + Thymine  (cytosol)
   Genes: WP_011866611.1

32. Hypoxanthine phosphoribosyltransferase (Hypoxanthine), EC 2.4.2.8
   Hypoxanthine + 5-Phospho-alpha-D-ribose 1-diphosphate => IMP + Diphosphate  (cytosol)
   Genes: WP_011864639.1 or WP_011866938.1

33. Guanine phosphoribosyltransferase, EC 2.4.2.8
   Guanine + 5-Phospho-alpha-D-ribose 1-diphosphate => GMP + Diphosphate  (cytosol)
   Genes: WP_011864639.1 or WP_011866938.1

34. Guanylate kinase (GMP:ATP), EC 2.7.4.8
   ATP + GMP <=> ADP + GDP  (cytosol)
   Genes: WP_011867292.1

35. 5'-nucleotidase (GMP), EC 3.1.3.5
   GMP + H2O => Guanosine + Phosphate  (cytosol)
   Genes: WP_011865012.1 or WP_011865087.1 or WP_011865933.1

36. Guanosine kinase, EC 2.7.1.73
   ATP + Guanosine => ADP + GMP + H+  (cytosol)
   Genes: WP_011866026.1

37. Purine-nucleoside phosphorylase (Guanosine), EC 2.4.2.15
   Guanosine + Phosphate <=> Guanine + Alpha-D-Ribose 1-phosphate  (cytosol)
   Genes: WP_011866609.1

38. Pyrimidine-nucleoside phosphorylase (uracil), EC 2.4.2.3
   Phosphate + Uridine <=> Alpha-D-Ribose 1-phosphate + Uracil  (cytosol)
   Genes: WP_011867186.1

39. Uracil phosphoribosyltransferase, EC 2.4.2.9
   5-Phospho-alpha-D-ribose 1-diphosphate + Uracil => Diphosphate + UMP  (cytosol)
   Genes: WP_011865313.1

40. 5'-nucleotidase (UMP), EC 3.1.3.5
   H2O + UMP => Phosphate + Uridine  (cytosol)
   Genes: WP_011864169.1 or WP_011865012.1 or WP_011865087.1 or WP_011865933.1

41. Uridine kinase (GTP:Uridine), EC 2.7.1.48
   GTP + Uridine => GDP + H+ + UMP  (cytosol)
   Genes: WP_011865374.1

42. UMP kinase, EC 2.7.4.4
   ATP + UMP <=> ADP + UDP  (cytosol)
   Genes: WP_011865751.1 or WP_011866430.1

43. Xanthine dehydrogenase, EC 1.17.1.4
   H2O + Nicotinamide adenine dinucleotide + Xanthine => H+ + Nicotinamide adenine dinucleotide - reduced + Urate  (cytosol)
   Genes: WP_011866063.1 or WP_011866064.1 or WP_011866066.1

44. Xanthine phosphoribosyltransferase, EC 2.4.2.8
   5-Phospho-alpha-D-ribose 1-diphosphate + Xanthine => Diphosphate + Xanthosine 5'-phosphate  (cytosol)
   Genes: WP_011864639.1

45. 5'-nucleotidase (XMP), EC 3.1.3.5
   H2O + Xanthosine 5'-phosphate => Phosphate + Xanthosine  (cytosol)
   Genes: WP_011865012.1 or WP_011865087.1 or WP_011865933.1

46. Cytidylate kinase (CMP), EC 2.7.4.25
   ATP + CMP <=> ADP + CDP  (cytosol)
   Genes: WP_011865751.1

47. Nucleoside-diphosphate kinase (ATP:CDP), EC 2.7.4.6
   ATP + CDP <=> ADP + CTP  (cytosol)
   Genes: WP_011866028.1 or WP_011866107.1

48. Nucleoside-triphosphatase (CTP), EC 3.6.1.5
   CTP + H2O => CDP + H+ + Phosphate  (cytosol)
   Genes: WP_041406337.1

49. Ribonucleoside-diphosphate reductase (CDP), EC 1.17.4.1
   CDP + Reduced thioredoxin => DCDP + H2O + Oxidized thioredoxin  (cytosol)
   Genes: WP_011864144.1 or (WP_011865743.1 and WP_011865744.1) or (WP_011864144.1 and WP_011865743.1 and WP_011865744.1) or (WP_011865743.1 and WP_011865744.1 and WP_041407136.1)

50. Cytidylate kinase (dCMP), EC 2.7.4.25
   ATP + DCMP <=> ADP + DCDP  (cytosol)
   Genes: WP_011865751.1

51. Nucleoside-diphosphate kinase (ATP:dCDP), EC 2.7.4.6
   ATP + DCDP <=> ADP + DCTP  (cytosol)
   Genes: WP_011866028.1 or WP_011866107.1

52. DCTP deaminase, EC 3.5.4.13
   DCTP + H+ + H2O => DUTP + Ammonium  (cytosol)
   Genes: WP_011865375.1 or WP_011866851.1

53. DUTP diphosphatase, EC 3.6.1.23
   DUTP + H2O => DUMP + H+ + Diphosphate  (cytosol)
   Genes: WP_011867278.1

54. 5'-nucleotidase (dUMP), EC 3.1.3.89
   DUMP + H2O => Deoxyuridine + Phosphate  (cytosol)
   Genes: WP_011864169.1 or WP_011865012.1 or WP_011865087.1 or WP_011865711.1 or WP_011865933.1

55. Deoxyuridine kinase (ATP:Deoxyuridine), EC 2.7.1.21
   ATP + Deoxyuridine => ADP + DUMP + H+  (cytosol)
   Genes: WP_011866376.1

56. Thymidylate synthase, EC 2.1.1.45
   DUMP + 5,10-Methylenetetrahydrofolate => 7,8-Dihydrofolate + DTMP  (cytosol)
   Genes: WP_011864845.1 or WP_011865740.1

57. DTMP kinase, EC 2.7.4.9
   ATP + DTMP <=> ADP + DTDP  (cytosol)
   Genes: WP_011865378.1

58. Nucleoside-diphosphate kinase (ATP:dTDP), EC 2.7.4.6
   ATP + DTDP <=> ADP + DTTP  (cytosol)
   Genes: WP_011866028.1 or WP_011866107.1

59. Nucleoside triphosphate pyrophosphorylase (dttp), EC 3.6.1.19
   DTTP + H2O => DTMP + H+ + Diphosphate  (cytosol)
   Genes: WP_011865005.1

60. 5'-nucleotidase (dTMP), EC 3.1.3.89
   DTMP + H2O => Phosphate + Thymidine  (cytosol)
   Genes: WP_011864169.1 or WP_011865012.1 or WP_011865087.1 or WP_011865711.1 or WP_011865933.1

61. Thymidine kinase (ATP:thymidine), EC 2.7.1.21
   ATP + Thymidine => ADP + DTMP + H+  (cytosol)
   Genes: WP_011866376.1

62. Uridylate kinase (dUMP), EC 2.7.4.9
   ATP + DUMP <=> ADP + DUDP  (cytosol)
   Genes: WP_011866430.1

63. Nucleoside-diphosphate kinase (ATP:dUDP), EC 2.7.4.6
   ATP + DUDP <=> ADP + DUTP  (cytosol)
   Genes: WP_011866028.1 or WP_011866107.1

64. Nucleoside triphosphate pyrophosphorylase (dctp), EC 3.6.1.65
   DCTP + H2O => DCMP + H+ + Diphosphate  (cytosol)
   Genes: WP_011865005.1

65. 5'-nucleotidase (dCMP), EC 3.1.3.89
   DCMP + H2O => Deoxycytidine + Phosphate  (cytosol)
   Genes: WP_011865012.1 or WP_011865087.1 or WP_011865711.1 or WP_011865933.1

66. Deoxycytidine deaminase, EC 3.5.4.5
   Deoxycytidine + H+ + H2O => Deoxyuridine + Ammonium  (cytosol)
   Genes: WP_011865409.1

67. Nucleoside triphosphate pyrophosphorylase (ctp), EC 3.6.1.8
   CTP + H2O => CMP + H+ + Diphosphate  (cytosol)
   Genes: WP_011865005.1

68. Ribonucleoside triphosphate reductase  CTP, EC 1.17.4.2
   CTP + Reduced thioredoxin => DCTP + H2O + Oxidized thioredoxin  (cytosol)
   Genes: WP_011866246.1 or WP_041407136.1

69. Ribonucleoside-triphosphate reductase (CTP) (flavodoxin)
   CTP + Flavodoxin (reduced) - obsolete => DCTP + H2O + Flavodoxin (oxidized) - obsolete  (cytosol)
   Genes: (WP_011865715.1 and WP_011866246.1) or (WP_011864664.1 and WP_011865715.1 and WP_011866245.1 and WP_011866246.1)

70. Ribonucleoside-triphosphate reductase (CTP) (flavodoxin)
   CTP + 2 Flavodoxin reduced + 2 H+ => DCTP + 2 Flavodoxin semi oxidized + H2O  (cytosol)
   Genes: (WP_011865715.1 and WP_011866246.1) or (WP_011864664.1 and WP_011865715.1 and WP_011866245.1 and WP_011866246.1)

71. Diguanylate cyclase
   2 GTP => 2 Diphosphate + Cyclic diguanosine monophosphate  (cytosol)
   Genes: WP_011864242.1 or WP_011864258.1 or WP_011864619.1 or WP_011865480.1 or WP_011865775.1 or WP_011865838.1 or WP_011865878.1 or WP_011866415.1 or WP_011866797.1 or WP_011866819.1 or WP_011867177.1 or WP_011867224.1 or WP_011867247.1 or WP_011867584.1

72. GTP amine hydrolysis (spontaneous)
   GTP + H+ + H2O => Ammonium + XTP  (cytosol)
   Genes: none (spontaneous)

73. Nucleoside triphosphate pyrophosphorylase (xtp), EC 3.6.1.66
   H2O + XTP => H+ + Diphosphate + Xanthosine 5'-phosphate  (cytosol)
   Genes: WP_041407003.1

74. Linear diguanylate phosphodiesterase
   H2O + 5-Phosphoguanylyl(3->5)guanosine => 2 GMP + H+  (cytosol)

75. Nucleoside-diphosphate kinase (ATP:GDP), EC 2.7.4.6
   ATP + GDP <=> ADP + GTP  (cytosol)
   Genes: WP_011866028.1 or WP_011866107.1

76. Nucleoside-diphosphate kinase (ATP:UDP), EC 2.7.4.6
   ATP + UDP <=> ADP + UTP  (cytosol)
   Genes: WP_011866028.1 or WP_011866107.1

77. Nucleoside triphosphate pyrophosphorylase (utp), EC 3.6.1.8
   H2O + UTP => H+ + Diphosphate + UMP  (cytosol)
   Genes: WP_011865005.1

78. Ribonucleoside triphosphate reductase  UTP, EC 1.17.4.2
   Reduced thioredoxin + UTP => DUTP + H2O + Oxidized thioredoxin  (cytosol)
   Genes: WP_011866246.1 or WP_041407136.1

79. Ribonucleoside-triphosphate reductase (UTP) (flavodoxin)
   UTP + Flavodoxin (reduced) - obsolete => DUTP + H2O + Flavodoxin (oxidized) - obsolete  (cytosol)
   Genes: (WP_011865715.1 and WP_011866246.1) or (WP_011864664.1 and WP_011865715.1 and WP_011866245.1 and WP_011866246.1)

80. Ribonucleoside-triphosphate reductase (UTP) (flavodoxin)
   2 Flavodoxin reduced + 2 H+ + UTP => DUTP + 2 Flavodoxin semi oxidized + H2O  (cytosol)
   Genes: (WP_011865715.1 and WP_011866246.1) or (WP_011864664.1 and WP_011865715.1 and WP_011866245.1 and WP_011866246.1)

81. Nicotinate-nucleotide adenylyltransferase, EC 2.7.7.18
   ATP + H+ + Nicotinate D-ribonucleotide <=> Deamino-NAD+ + Diphosphate  (cytosol)
   Genes: WP_011866729.1

82. 5'-nucleotidase (XMP), EC 3.1.3.5
   H2O + Xanthosine 5'-phosphate => Phosphate + Xanthosine  (periplasm)
   Genes: WP_011865933.1

83. 5'-nucleotidase (IMP), EC 3.1.3.5
   H2O + IMP => Inosine + Phosphate  (periplasm)
   Genes: WP_011865933.1

84. 5'-nucleotidase (dIMP) (periplasm)
   DIMP + H2O => Deoxyinosine + Phosphate  (periplasm)
   Genes: WP_011865933.1

85. 5'-nucleotidase (dUMP), EC 3.1.3.89
   DUMP + H2O => Deoxyuridine + Phosphate  (periplasm)
   Genes: WP_011865933.1

86. 5'-nucleotidase (UMP), EC 3.1.3.5
   H2O + UMP => Phosphate + Uridine  (periplasm)
   Genes: WP_011865933.1

87. 5'-nucleotidase (dCMP), EC 3.1.3.89
   DCMP + H2O => Deoxycytidine + Phosphate  (periplasm)
   Genes: WP_011865933.1

88. 5'-nucleotidase (CMP), EC 3.1.3.91
   CMP + H2O => Cytidine + Phosphate  (cytosol)
   Genes: WP_011865012.1 or WP_011865087.1 or WP_011865933.1

89. Cytidine deaminase, EC 3.5.4.5
   Cytidine + H+ + H2O => Ammonium + Uridine  (cytosol)
   Genes: WP_011865409.1

90. Cytidine kinase (GTP), EC 2.7.1.48
   Cytidine + GTP => CMP + GDP + H+  (cytosol)
   Genes: WP_011865374.1

91. 5'-nucleotidase (CMP), EC 3.1.3.91
   CMP + H2O => Cytidine + Phosphate  (periplasm)
   Genes: WP_011865933.1

92. 5'-nucleotidase (dTMP), EC 3.1.3.89
   DTMP + H2O => Phosphate + Thymidine  (periplasm)
   Genes: WP_011865933.1

93. 5'-nucleotidase (dAMP), EC 3.1.3.89
   DAMP + H2O => Deoxyadenosine + Phosphate  (periplasm)
   Genes: WP_011865933.1

94. 5'-nucleotidase (AMP), EC 3.1.3.5
   AMP + H2O => Adenosine + Phosphate  (cytosol)
   Genes: WP_011865012.1 or WP_011865087.1 or WP_011865933.1

95. Adenosine deaminase, EC 3.5.4.4
   Adenosine + H+ + H2O => Inosine + Ammonium  (cytosol)
   Genes: WP_011867515.1

96. Adenosine kinase, EC 2.7.1.74
   Adenosine + ATP => ADP + AMP + H+  (cytosol)
   Genes: WP_011866028.1

97. 5'-nucleotidase (AMP), EC 3.1.3.5
   AMP + H2O => Adenosine + Phosphate  (periplasm)
   Genes: WP_011865933.1

98. 5'-nucleotidase (dGMP), EC 3.1.3.89
   DGMP + H2O => Deoxyguanosine + Phosphate  (periplasm)
   Genes: WP_011865933.1

99. 5'-nucleotidase (GMP), EC 3.1.3.5
   GMP + H2O => Guanosine + Phosphate  (periplasm)
   Genes: WP_011865933.1

100. Nucleoside-triphosphatase (GTP), EC 3.6.5.6
   GTP + H2O => GDP + H+ + Phosphate  (cytosol)
   Genes: WP_041406337.1

101. Nucleoside triphosphate pyrophosphorylase (gtp), EC 3.6.1.8
   GTP + H2O => GMP + H+ + Diphosphate  (cytosol)
   Genes: WP_011865005.1 or WP_011867240.1

102. Nucleoside triphosphate pyrophosphorylase (atp), EC 3.6.1.8
   ATP + H2O => AMP + H+ + Diphosphate  (cytosol)
   Genes: WP_011865005.1

103. Nucleoside triphosphate tripolyhydrolase
   GTP + H2O => Guanosine + Inorganic triphosphate  (cytosol)
   Genes: WP_011865710.1

104. Ribonucleoside-diphosphate reductase (ADP), EC 1.17.4.1
   ADP + Reduced thioredoxin => DADP + H2O + Oxidized thioredoxin  (cytosol)
   Genes: WP_011864144.1 or (WP_011865743.1 and WP_011865744.1) or (WP_011864144.1 and WP_011865743.1 and WP_011865744.1) or (WP_011865743.1 and WP_011865744.1 and WP_041407136.1)

105. Deoxyadenylate kinase, EC 2.7.4.3
   ATP + DAMP <=> ADP + DADP  (cytosol)
   Genes: WP_011864812.1 or WP_011866028.1

106. Nucleoside-diphosphate kinase (ATP:dADP), EC 2.7.4.6
   ATP + DADP <=> ADP + DATP  (cytosol)
   Genes: WP_011866028.1 or WP_011866107.1

107. DATP amine hydrolysis (spontaneous)
   DATP + H+ + H2O => DITP + Ammonium  (cytosol)
   Genes: none (spontaneous)

108. Nucleoside triphosphate pyrophosphorylase (ditp), EC 3.6.1.66
   DITP + H2O => DIMP + H+ + Diphosphate  (cytosol)
   Genes: WP_041407003.1

109. 5'-nucleotidase (dIMP)
   DIMP + H2O => Deoxyinosine + Phosphate  (cytosol)
   Genes: WP_011865012.1 or WP_011865711.1

110. Nucleoside triphosphate pyrophosphorylase (datp), EC 3.6.1.19
   DATP + H2O => DAMP + H+ + Diphosphate  (cytosol)
   Genes: WP_011865005.1

111. 5'-nucleotidase (dAMP), EC 3.1.3.89
   DAMP + H2O => Deoxyadenosine + Phosphate  (cytosol)
   Genes: WP_011865012.1 or WP_011865087.1 or WP_011865711.1 or WP_011865933.1

112. Deoxyadenosine deaminase, EC 3.5.4.4
   Deoxyadenosine + H+ + H2O => Deoxyinosine + Ammonium  (cytosol)
   Genes: WP_011867515.1

113. Ribonucleoside-diphosphate reductase (GDP), EC 1.17.4.1
   GDP + Reduced thioredoxin => DGDP + H2O + Oxidized thioredoxin  (cytosol)
   Genes: WP_011864144.1 or (WP_011865743.1 and WP_011865744.1) or (WP_011864144.1 and WP_011865743.1 and WP_011865744.1) or (WP_011865743.1 and WP_011865744.1 and WP_041407136.1)

114. Deoxyguanylate kinase (dGMP:ATP), EC 2.7.4.8
   ATP + DGMP <=> ADP + DGDP  (cytosol)
   Genes: WP_011867292.1

115. Nucleoside-diphosphate kinase (ATP:dGDP), EC 2.7.4.6
   ATP + DGDP <=> ADP + DGTP  (cytosol)
   Genes: WP_011866028.1 or WP_011866107.1

116. Nucleoside triphosphate pyrophosphorylase (dgtp), EC 3.6.1.19
   DGTP + H2O => DGMP + H+ + Diphosphate  (cytosol)
   Genes: WP_011865005.1 or WP_011867240.1

117. 5'-nucleotidase (dGMP), EC 3.1.3.89
   DGMP + H2O => Deoxyguanosine + Phosphate  (cytosol)
   Genes: WP_011865012.1 or WP_011865087.1 or WP_011865711.1 or WP_011865933.1

118. Nucleoside triphosphate tripolyhydrolase, EC 3.1.5.1
   DGTP + H2O => Deoxyguanosine + Inorganic triphosphate  (cytosol)
   Genes: WP_011865710.1

119. Ribonucleoside-diphosphate reductase (UDP), EC 1.17.4.1
   Reduced thioredoxin + UDP => DUDP + H2O + Oxidized thioredoxin  (cytosol)
   Genes: WP_011864144.1 or (WP_011865743.1 and WP_011865744.1) or (WP_011864144.1 and WP_011865743.1 and WP_011865744.1) or (WP_011865743.1 and WP_011865744.1 and WP_041407136.1)

120. Ribonucleoside triphosphate reductase  ATP, EC 1.17.4.2
   ATP + Reduced thioredoxin => DATP + H2O + Oxidized thioredoxin  (cytosol)
   Genes: WP_011866246.1 or WP_041407136.1

121. Ribonucleoside-triphosphate reductase (ATP) (flavodoxin)
   ATP + Flavodoxin (reduced) - obsolete => DATP + H2O + Flavodoxin (oxidized) - obsolete  (cytosol)
   Genes: (WP_011865715.1 and WP_011866246.1) or (WP_011864664.1 and WP_011865715.1 and WP_011866245.1 and WP_011866246.1)

122. Ribonucleoside-triphosphate reductase (ATP) (flavodoxin)
   ATP + 2 Flavodoxin reduced + 2 H+ => DATP + 2 Flavodoxin semi oxidized + H2O  (cytosol)
   Genes: (WP_011865715.1 and WP_011866246.1) or (WP_011864664.1 and WP_011865715.1 and WP_011866245.1 and WP_011866246.1)

123. Ribonucleoside triphosphate reductase  GTP, EC 1.17.4.2
   GTP + Reduced thioredoxin => DGTP + H2O + Oxidized thioredoxin  (cytosol)
   Genes: WP_011866246.1 or WP_041407136.1

124. Ribonucleoside-triphosphate reductase (GTP) (flavodoxin)
   GTP + Flavodoxin (reduced) - obsolete => DGTP + H2O + Flavodoxin (oxidized) - obsolete  (cytosol)
   Genes: (WP_011865715.1 and WP_011866246.1) or (WP_011864664.1 and WP_011865715.1 and WP_011866245.1 and WP_011866246.1)

125. Ribonucleoside-triphosphate reductase (GTP) (flavodoxin)
   2 Flavodoxin reduced + GTP + 2 H+ => DGTP + 2 Flavodoxin semi oxidized + H2O  (cytosol)
   Genes: (WP_011865715.1 and WP_011866246.1) or (WP_011864664.1 and WP_011865715.1 and WP_011866245.1 and WP_011866246.1)

Genes: WP_041407201.1, WP_011867515.1, WP_011866028.1, WP_011864125.1, WP_011865316.1, WP_011863938.1, WP_011864351.1, WP_041406646.1, WP_011864683.1, WP_011864618.1, WP_011865409.1, WP_011865374.1, WP_011865751.1, WP_011864812.1, WP_011865375.1, WP_011866851.1, WP_011867292.1, WP_011864242.1, WP_011864258.1, WP_011864619.1, WP_011865480.1, WP_011865775.1, WP_011865838.1, WP_011865878.1, WP_011866415.1, WP_011866797.1, WP_011866819.1, WP_011867177.1, WP_011867224.1, WP_011867247.1, WP_011867584.1, WP_011865378.1, WP_011866376.1, WP_011866609.1, WP_011866611.1, WP_011867278.1, WP_011866026.1, WP_011864639.1, WP_011866938.1, WP_011866063.1, WP_011866064.1, WP_011866066.1, WP_011866107.1, WP_011866729.1, WP_011864169.1, WP_011865012.1, WP_011865087.1, WP_011865711.1, WP_011865933.1, WP_011864544.1, WP_041406337.1, WP_011865005.1, WP_011867240.1, WP_041407003.1, WP_011865710.1, WP_011864190.1, WP_011865855.1, WP_011867186.1, WP_011864144.1, WP_011865743.1, WP_011865744.1, WP_041407136.1, WP_011866246.1, WP_011865715.1, WP_011864664.1, WP_011866245.1, WP_011864845.1, WP_011865740.1, WP_011866430.1, WP_011865313.1

Subsystem: Nucleotide Salvage Pathway